Clusters of the STRING functional association network
Organism: Nicotiana tabacum
Each line gives the genes, then the name.

LOC107777762, LOC107789414, LOC107789481, LOC107798272, LOC107822057 -> Mixed, incl. Protein EARLY FLOWERING 3-like, and Protein of unknown function DUF2045
rps3, rpl5, LOC107767257, LOC107769695, LOC107774985, LOC107779614, LOC107808428, LOC107816615, LOC107819247, LOC107824152, LOC107827127, LOC107828769, rps10 -> Mostly uncharacterized, incl. Ribosomal protein L35, and Ribosomal protein S10p/S20e
LOC107771626, LOC107772026, LOC107787026, LOC107805248, LOC107828777 -> Mixed, incl. Nuclear migration along microfilament, and Transcription factor IND-like
LOC107764291, LOC107797301, LOC107804336, LOC107812512, LOC107828363 -> AT hook, DNA-binding motif, and Trichome birefringence-like, N-terminal domain
rps3, rpl5, LOC107774985, LOC107808428, LOC107816615, LOC107827127, rps10 -> Mixed, incl. Ribosomal protein S10p/S20e, and Ribosomal protein S3, mitochondrial, plant
LOC107760076, LOC107773853, LOC107795161, LOC107795163, LOC107802026, LOC107803539 -> Protein of unknown function, DUF604, and Protein indeterminate-domain 1-16
LOC107759021, LOC107759661, LOC107762169, LOC107763777, LOC107764444, LOC107765107, LOC107765127, LOC107765432, LOC107769169, LOC107769170, LOC107773472, LOC107774971, LOC107775523, LOC107776245, LOC107779824, LOC107783227, LOC107787364, LOC107789088, LOC107791401, LOC107791959, LOC107794045, LOC107795678, LOC107796720, LOC107797382, LOC107798188, LOC107802184, LOC107806340, LOC107806909, LOC107808600, LOC107809504, LOC107810696, LOC107812215, LOC107812291, LOC107815167, LOC107818021, LOC107818244, LOC107819283, LOC107820965, LOC107822011, LOC107824919, LOC107826007, LOC107827466, LOC107829237, LOC107830346, LOC107830584, LOC107830875, LOC107830899, LOC107831009 -> Mostly uncharacterized, incl. Homeodomain, ZF-HD class, and Protein of unknown function DUF1005
LOC107759021, LOC107759661, LOC107763777, LOC107764444, LOC107765107, LOC107765127, LOC107765432, LOC107769169, LOC107769170, LOC107773472, LOC107774971, LOC107775523, LOC107776245, LOC107779824, LOC107789088, LOC107791401, LOC107791959, LOC107795678, LOC107796720, LOC107797382, LOC107798188, LOC107802184, LOC107806909, LOC107808600, LOC107809504, LOC107810696, LOC107812215, LOC107812291, LOC107818021, LOC107818244, LOC107819283, LOC107820965, LOC107822011, LOC107824919, LOC107826007, LOC107827466, LOC107829237, LOC107830584, LOC107830875, LOC107830899, LOC107831009 -> Mixed, incl. Homeodomain, ZF-HD class, and Protein of unknown function DUF1005
LOC107759021, LOC107759661, LOC107763777, LOC107764444, LOC107765107, LOC107765127, LOC107765432, LOC107769169, LOC107773472, LOC107774971, LOC107775523, LOC107776245, LOC107779824, LOC107789088, LOC107791401, LOC107791959, LOC107795678, LOC107797382, LOC107798188, LOC107802184, LOC107806909, LOC107808600, LOC107809504, LOC107810696, LOC107812291, LOC107818021, LOC107818244, LOC107819283, LOC107820965, LOC107824919, LOC107826007, LOC107827466, LOC107830584, LOC107830875, LOC107830899, LOC107831009 -> Mixed, incl. Homeodomain, ZF-HD class, and Protein of unknown function DUF1005
LOC107759021, LOC107763777, LOC107764444, LOC107765107, LOC107765127, LOC107765432, LOC107769169, LOC107773472, LOC107774971, LOC107776245, LOC107779824, LOC107789088, LOC107791959, LOC107795678, LOC107797382, LOC107809504, LOC107810696, LOC107812291, LOC107818021, LOC107818244, LOC107819283, LOC107824919, LOC107826007, LOC107827466, LOC107830899, LOC107831009 -> Mixed, incl. Homeodomain, ZF-HD class, and Protein of unknown function DUF1005
LOC107759021, LOC107763777, LOC107764444, LOC107765107, LOC107765432, LOC107773472, LOC107774971, LOC107776245, LOC107779824, LOC107791959, LOC107797382, LOC107812291, LOC107818021, LOC107818244, LOC107819283, LOC107824919, LOC107826007, LOC107827466, LOC107830899 -> Mixed, incl. Protein of unknown function DUF1005, and Homeodomain, ZF-HD class
LOC107759021, LOC107764444, LOC107765107, LOC107776245, LOC107779824, LOC107791959, LOC107797382, LOC107818021, LOC107818244, LOC107819283, LOC107824919, LOC107830899 -> Mixed, incl. Homeodomain, ZF-HD class, and Protein PSK SIMULATOR
LOC107759021, LOC107776245, LOC107779824, LOC107791959, LOC107818021, LOC107824919 -> Mixed, incl. Microtubule associated protein (MAP65/ASE1 family), and ZF-HD protein dimerisation region
LOC107763777, LOC107765432, LOC107773472, LOC107774971, LOC107812291, LOC107826007, LOC107827466 -> Mixed, incl. Protein of unknown function DUF1005, and Homeodomain, ZF-HD class
LOC107765127, LOC107769169, LOC107789088, LOC107795678, LOC107809504 -> Mixed, incl. Uncharacterized conserved protein (DUF2045), and (1->3)-beta-D-glucan binding
LOC107759661, LOC107798188, LOC107802184, LOC107806909, LOC107808600, LOC107820965 -> Mixed, incl. QWRF family, and Zinc finger protein 3-like
LOC107769170, LOC107796720, LOC107812215, LOC107822011, LOC107829237 -> Mixed, incl. Histone H3-K36 trimethylation, and Uncharacterized protein family, UPF0114
LOC107762169, LOC107783227, LOC107787364, LOC107806340, LOC107830346 -> Specification of floral organ identity, and Zinc finger protein WIP
LOC107765017, LOC107767790, LOC107769256, LOC107773043, LOC107777597, LOC107785079, LOC107786831, LOC107787956, LOC107789230, LOC107791303, LOC107798227, LOC107798544, LOC107801181, LOC107807717, LOC107808403, LOC107815452 -> Protein of unknown function, DUF604, and Protein indeterminate-domain 1-16
LOC107769256, LOC107786831, LOC107789230, LOC107798544, LOC107801181, LOC107808403 -> Protein of unknown function, DUF604, and Protein indeterminate-domain 1-16
LOC107765017, LOC107767790, LOC107773043, LOC107787956, LOC107798227, LOC107815452 -> Zinc finger, double-stranded RNA binding, and Protein of unknown function, DUF604
LOC107771554, LOC107773166, LOC107785158, LOC107798304, LOC107808342, LOC107811189, LOC107814425, LOC107815809, LOC107824906, LOC107830569, orf125e -> Respiratory chain complex II
LOC107771554, LOC107785158, LOC107811189, LOC107815809, LOC107824906, LOC107830569 -> Succinate dehydrogenase subunit 6, mitochondrial, and Succinate dehydrogenase subunit 5, mitochondrial
LOC107773166, LOC107798304, LOC107808342, LOC107814425, orf125e -> Succinate dehydrogenase subunit 7, mitochondrial, and Succinate dehydrogenase subunit 5, mitochondrial
LOC107759450, LOC107759940, LOC107762792, LOC107764325, LOC107765631, LOC107770266, LOC107771376, LOC107772262, LOC107772798, LOC107773138, LOC107773546, LOC107777088, LOC107778263, LOC107778925, LOC107779036, LOC107780435, LOC107781527, LOC107782934, LOC107783062, LOC107785066, LOC107788136, LOC107789596, LOC107790879, LOC107791927, LOC107791943, LOC107794713, LOC107795110, LOC107795492, LOC107795876, LOC107797494, LOC107800540, LOC107800893, LOC107802207, LOC107803187, LOC107804435, LOC107804832, LOC107805256, LOC107805345, LOC107807115, LOC107807955, LOC107809040, LOC107812632, LOC107817382, LOC107819918, LOC107825915, LOC107827400, LOC107830944, LOC107831892, TGA10, LOC107808808 -> Mostly uncharacterized, incl. Carbohydrate-binding X8 domain-containing protein, plant, and AtC3H46-like, RNA recognition motif
LOC107759450, LOC107764325, LOC107773138, LOC107773546, LOC107777088, LOC107778925, LOC107779036, LOC107780435, LOC107781527, LOC107782934, LOC107783062, LOC107788136, LOC107791927, LOC107791943, LOC107795110, LOC107795876, LOC107802207, LOC107803187, LOC107804435, LOC107804832, LOC107805256, LOC107807955, LOC107817382, LOC107825915, LOC107827400, LOC107830944, LOC107831892, LOC107808808 -> Mixed, incl. AtC3H46-like, RNA recognition motif, and Nucleoporin Nup186/Nup192/Nup205
LOC107759450, LOC107764325, LOC107773138, LOC107773546, LOC107779036, LOC107782934, LOC107791927, LOC107791943, LOC107795110, LOC107795876, LOC107803187, LOC107804435, LOC107804832, LOC107827400, LOC107830944, LOC107831892, LOC107808808 -> Mixed, incl. Nucleoporin Nup186/Nup192/Nup205, and Cellulose synthase
LOC107759450, LOC107773138, LOC107773546, LOC107779036, LOC107782934, LOC107791927, LOC107791943, LOC107795110, LOC107795876, LOC107804832, LOC107830944, LOC107831892 -> Mixed, incl. Nucleoporin Nup186/Nup192/Nup205, and AtC3H46-like, RNA recognition motif
LOC107773546, LOC107782934, LOC107791927, LOC107791943, LOC107795876, LOC107830944 -> Nucleoporin Nup186/Nup192/Nup205, and Cellulose synthase
LOC107759450, LOC107773138, LOC107779036, LOC107795110, LOC107804832, LOC107831892 -> Mixed, incl. Zinc finger C-x8-C-x5-C-x3-H type (and similar), and Nucleoporin Nup186/Nup192/Nup205
LOC107764325, LOC107803187, LOC107804435, LOC107827400, LOC107808808 -> Mixed, incl. (1->3)-beta-D-glucan binding, and Histone methyltransferase activity (H3-K36 specific)
LOC107777088, LOC107778925, LOC107780435, LOC107781527, LOC107783062, LOC107788136, LOC107802207, LOC107805256, LOC107807955, LOC107817382, LOC107825915 -> Mixed, incl. F-box only protein 4, and ABI family
LOC107780435, LOC107781527, LOC107783062, LOC107805256, LOC107807955 -> Mixed, incl. F-box only protein 4, and ABI family
LOC107759940, LOC107762792, LOC107765631, LOC107770266, LOC107771376, LOC107772262, LOC107772798, LOC107778263, LOC107785066, LOC107789596, LOC107790879, LOC107794713, LOC107795492, LOC107797494, LOC107800540, LOC107800893, LOC107805345, LOC107807115, LOC107809040, LOC107812632, LOC107819918, TGA10 -> Mostly uncharacterized, incl. CCAAT/enhancer-binding protein C/EBP, and Zinc finger protein GIS3/ZFP5/ZFP6
LOC107759940, LOC107762792, LOC107765631, LOC107771376, LOC107772262, LOC107772798, LOC107778263, LOC107785066, LOC107794713, LOC107795492, LOC107800893, LOC107805345, LOC107819918, TGA10 -> Mixed, incl. CCAAT/enhancer-binding protein C/EBP, and Zinc finger protein GIS/GIS2/ZFP8
LOC107762792, LOC107771376, LOC107772262, LOC107778263, LOC107794713 -> CCAAT/enhancer-binding protein C/EBP, and Zinc finger protein GIS/GIS2/ZFP8
LOC107765631, LOC107772798, LOC107785066, LOC107800893, LOC107805345 -> Mixed, incl. (1->3)-beta-D-glucan binding, and Inositol-polyphosphate 5-phosphatase activity
LOC107770266, LOC107789596, LOC107790879, LOC107797494, LOC107800540, LOC107807115, LOC107809040, LOC107812632 -> Mixed, incl. Zinc finger protein GIS3/ZFP5/ZFP6, and LIM-domain binding protein
LOC107759973, LOC107761533, LOC107770592, LOC107776770, LOC107782674, LOC107784531, LOC107793272, LOC107797531, LOC107800532, LOC107804906, LOC107811460, LOC107813774, LOC107820433, LOC107823710, LOC107824527, LOC107826592, LOC107831991 -> Mixed, incl. Protein of unknown function DUF3537, and Protein of unknown function (DUF1005)
LOC107759973, LOC107761533, LOC107776770, LOC107784531, LOC107793272, LOC107797531, LOC107800532, LOC107820433, LOC107824527, LOC107826592, LOC107831991 -> Mixed, incl. Protein of unknown function (DUF3537), and BTB/POZ domain
